DTDP-L-rhamnose biosynthesis in Litorivivens lipolytica

Class: Carbohydrate biosynthesis. Proteins placed by automatic annotation (unreviewed entries).

Member: dTDP-4-dehydrorhamnose 3,5-epimerase (EC 5.1.3.13). Genes: FHR99_001547 (A0A7W4Z6W7)
  dTDP-4-dehydro-6-deoxy-alpha-D-glucose = dTDP-4-dehydro-beta-L-rhamnose [RHEA:16969]
Member: dTDP-4-dehydrorhamnose reductase (EC 1.1.1.133). Genes: FHR99_001546 (A0A7W4W4R9), FHR99_001740 (A0A7W4W5Y7)
  dTDP-beta-L-rhamnose + NADP(+) = dTDP-4-dehydro-beta-L-rhamnose + NADPH + H(+) [RHEA:21796]
